MapMan bin: Coenzyme metabolism > iron-sulfur cluster assembly machinery > cytosolic CIA system > transfer phase > carrier protein (CIA2/AE7)
Species: Selaginella moellendorffii
Database: MapMan bin assignment (PLAZA 5.0)
Identifier: 7.11.3.2.2
Parent bin: Coenzyme metabolism > iron-sulfur cluster assembly machinery > cytosolic CIA system > transfer phase

Genes assigned to this bin (1):
- SMO147G0338
